farnesylcysteine salvage pathway

Organism: Zea mays Tzi8
Source: MaizeGDB_E2P2_Tzi8 E2P2 pathway table (computationally predicted pathway/genome database)

Identifier: PWY-6577
Synonyms: farnesylcysteine detoxification pathway; (E,E)-farnesyl diphosphate biosynthesis II; all trans-farnesyl diphosphate biosynthesis II; farnesylcysteine from farnesylated protein salvage pathway
Pathway class: All-Trans-Farnesyl-PP-Biosynthesis; Detoxification
Evidence in the reference record: computational

Summary (from the reference record of this pathway):
Protein prenylation is an important regulatory modification that can often affect the ability of proteins to interact with membranes or other proteins. Through a series of successive reactions, prenylated proteins typically end up with a C-terminal cysteine residue bearing a farnesylcysteine or geranylgeranylcysteine methyl ester. Therefore, during the process of prenylated protein degradation, S-(2E,6E)-farnesyl-L-cysteine or all-trans-geranylgeranylcysteine are typically released [PMID 17425716, 19969520]. The pathway depicted here shows a way that these isoprenylcysteine compounds can be recycled for further use in the cell while preventing the accumulation of potentially dangerous substances. For instance, free S-(2E,6E)-farnesyl-L-cysteine can cause problems for cells by acting as a competitive inhibitor of regulatory isoprenylcysteine methyltransferases (ICMTs) that modify prenylated proteins [PMID 19969520]. And, 2-trans,-6-trans-farnesol can be toxic at high levels [PMID 10938345]. Meanwhile, (2E,6E)-farnesyl diphosphate is an important compound used for protein prenylation, sterol biosynthesis, and sesquiterpene biosynthesis [PMID 10557276]. Although this pathway has been hypothesized to occur in Arabidopsis thaliana col and other important enzymatic activities associated with the pathway have been detected in Nicotiana tabacum and Ipomoea batatas, there is no direct evidence for all of the enzymes present in the pathway in any one species. It is also unclear what other species this pathway is likely to exist in. Given the widespread occurence of prenylated proteins and biosynthetic pathways that utilize (2E,6E)-farnesyl diphosphate in the plant kingdom, numerous plant species may use this pathway. However, there are alternative mechanisms for metabolizing S-(2E,6E)-farnesyl-L-cysteine and farnesylcysteine methyl esters that depend on the activity of flavin-dependent monooxygenases or cysteine Β-lyases shown to exist in pigs and rats [PMID 8199308, 2318851] which may also exist in some plants. Yeast also certainly generate farnesylated proteins [PMID 1917931], but the fate of S-(2E,6E)-farnesyl-L-cysteine and farnesylcysteine methyl esters in fungi is unknown. Currently, there is no evidence for the existence of this pathway in prokaryotes. Interestingly, blocks in early steps in this pathway can affect biological processes that depend on protein prenylation. For instance, abscisic acid (ABA)-mediated signaling in Arabidopsis thaliana col involves the targeted methylation of the farnesylcysteine residue on prenylated proteins via isoprenylcysteine methyltransferases (ICMTs). Normal ABA signaling is disrupted when mutants with lowered farnesylcysteine lyase activity have elevated levels of free S-(2E,6E)-farnesyl-L-cysteine that acts as a competitive inhibitor of ICMTs [PMID 17425716, 19969520].

Reactions in order:
1. S-(2E,6E)-farnesyl-L-cysteine + dioxygen + H2O => (2E,6E)-farnesal + L-cysteine + hydrogen peroxide (EC 1.8.3.6; RXN-11623)
   no enzyme is linked to this step in the database
2. (2E,6E)-farnesal + NADPH + H+ => (2E,6E)-farnesol + NADP+ (EC 1.1.1.216; FARNESOL-DEHYDROGENASE-RXN)
   no enzyme is linked to this step in the database
3. CTP + (2E,6E)-farnesol => CDP + (2E,6E)-farnesyl phosphate + H+ (EC 2.7.1.216; RXN-11625)
   enzyme: farnesol kinase, encoded by Zm00042ab203260, Zm00042ab385240
4. (2E,6E)-farnesyl phosphate + CTP => (2E,6E)-farnesyl diphosphate + CDP (EC 2.7.4.32; RXN-11626)
   no enzyme is linked to this step in the database

Genes (2): Zm00042ab203260, Zm00042ab385240
